One carbon pool by folate in Intestinimonas timonensis
Subsystem of 1689270.3 (emmamglass/ProbioticsAndWomensHealth), a genome-scale metabolic model of Intestinimonas timonensis. It holds 15 reactions and 12 genes.
The model file names no subsystems; reactions are grouped by the subsystem or pathway that their identifiers have in BiGG, VMH, KEGG or MetaCyc, so a group may be only a fragment of its pathway.
Identifiers like rum:CK1_06990 are KEGG genes, often of other species, which seem to stand in for this genome's matching genes.

- 5-Formyltetrahydrofolate + ATP → 5-10-Methenyltetrahydrofolate + ADP + Phosphate in the cytosol. 5-Formyltetrahydrofolate Cyclo-Ligase (EC 6.3.3.2), encoded by rum:CK1_06990 or ibu:IB211_00860.
- H+ + 10-Formyltetrahydrofolate ⇌ H2O + 5-10-Methenyltetrahydrofolate in the cytosol. Methenyltetrahydrofolate Cyclohydrolase (EC 3.5.4.9), encoded by ibu:IB211_01493.
- NADPH + 5-10-Methenyltetrahydrofolate ⇌ NADP + 5-10-Methylenetetrahydrofolate in the cytosol. Methylenetetrahydrofolate Dehydrogenase (Nadp+) (EC 1.5.1.5), encoded by ibu:IB211_01493.
- NADH + H+ + 5-10-Methylenetetrahydrofolate ⇌ NAD + 5-Methyltetrahydrofolate in the cytosol. 5-Methyltetrahydrofolate:Nad+ Oxidoreductase (EC 1.5.1.20), encoded by ibu:IB211_00200 or bbar:RHAL1_02630.
- NADPH + H+ + 5-10-Methylenetetrahydrofolate ⇌ NADP + 5-Methyltetrahydrofolate in the cytosol. 5,10-methylenetetrahydrofolate reductase (FADH)-(NADP) (EC 1.5.1.20), encoded by ibu:IB211_00200 or bbar:RHAL1_02630.
- 2 H+ + Tetrahydrofolate + N-Formyl-GAR ⇌ H2O + 5-10-Methenyltetrahydrofolate + GAR in the cytosol. N2-Formyl-N1-(5-phospho-D-ribosyl)glycinamide formyltransferase (EC 2.1.2.2), encoded by ibu:IB211_02118.
- H+ + 5-Formyltetrahydrofolate → H2O + 5-10-Methenyltetrahydrofolate in the cytosol. RXN-6321 (EC 2.1.2.10), encoded by ibu:IB211_01143.
- Folate + 2 NADPH + 2 H+ ⇌ Tetrahydrofolate + 2 NADP in the cytosol. 5,6,7,8-Tetrahydrofolate:Nadp+ Oxidoreductase (EC 1.5.1.3), encoded by ibu:IB211_00565.
- NADP + Tetrahydrofolate ⇌ NADPH + H+ + Dihydrofolate in the cytosol. 5,6,7,8-tetrahydrofolate:NADP+ oxidoreductase (EC 1.5.1.3), encoded by ibu:IB211_00565.
- Dihydrofolate + NAD ⇌ NADH + H+ + Folate in the cytosol. Dihydrofolate:NAD+ oxidoreductase (EC 1.5.1.3), encoded by ibu:IB211_00565.
- 2 NAD + Tetrahydrofolate ⇌ 2 NADH + 2 H+ + Folate in the cytosol. 5,6,7,8-Tetrahydrofolate:NAD+ oxidoreductase (EC 1.5.1.3), encoded by ibu:IB211_00565.
- NADP + Dihydrofolate ⇌ NADPH + H+ + Folate in the cytosol. Dihydrofolate:NADP+ oxidoreductase (EC 1.5.1.3), encoded by ibu:IB211_00565.
- NADH + H+ + Dihydrofolate ⇌ NAD + Tetrahydrofolate in the cytosol. 5,6,7,8-Tetrahydrofolate:NAD+ oxidoreductase (EC 1.5.1.3), encoded by ibu:IB211_00565.
- L-Methionyl-tRNA + 10-Formyltetrahydrofolate ⇌ N-Formylmethionyl-tRNA + H+ + Tetrahydrofolate in the cytosol. 10-Formyltetrahydrofolate:L-methionyl-tRNA N-formyltransferase (EC 2.1.2.9), encoded by ibu:IB211_01626 or thep:DYI95_004580 or eat:EAT1b_2867.
- ATP + Formate + Tetrahydrofolate ⇌ ADP + Phosphate + 10-Formyltetrahydrofolate in the cytosol. Formate--Tetrahydrofolate Ligase (EC 6.3.4.3), encoded by ibu:IB211_02286c.

Genes: rum:CK1_06990, ibu:IB211_00860, ibu:IB211_00565, ibu:IB211_00200, bbar:RHAL1_02630, ibu:IB211_01493, ibu:IB211_01626, thep:DYI95_004580, eat:EAT1b_2867, ibu:IB211_02118, ibu:IB211_01143, ibu:IB211_02286c